LPS lipid A biosynthesis in Desulfosporosinus hippei DSM 8344

Class: Bacterial outer membrane biogenesis. Proteins placed by automatic annotation (unreviewed entries).

Member: UDP-N-acetylglucosamine diphosphorylase (EC 2.7.7.23); glucosamine-1-phosphate N-acetyltransferase (EC 2.3.1.157). Genes: glmU (SAMN05443529_10639, A0A1G7WWS5)
  N-acetyl-alpha-D-glucosamine 1-phosphate + UTP + H(+) = UDP-N-acetyl-alpha-D-glucosamine + diphosphate [RHEA:13509]
  alpha-D-glucosamine 1-phosphate + acetyl-CoA = N-acetyl-alpha-D-glucosamine 1-phosphate + CoA + H(+) [RHEA:13725]
